# Inositol phosphate metabolism - Bartonella harrusi
KEGG pathway bhar00562
Organism: Bartonella harrusi (Prokaryotes > Bacteria > Alphaproteobacteria > Bartonella)
Projected from a reference pathway through KEGG orthologs, so not all of it need apply to this organism.
Only part of this genome's gene assignments is listed here.
Class: Metabolism > Carbohydrate metabolism

[Reactions]
  Glycerone phosphate => D-Glyceraldehyde 3-phosphate. D-Glyceraldehyde 3-phosphate <=> Glycerone phosphate (R01015, EC 5.3.1.1). Catalysed by triosephosphate isomerase (TIM): tpiA (NMK50_01845).
